23S rRNA modification in Streptococcus pyogenes M1 GAS SF370

Genome GCF_000006785.2 (Bacilli); 8 of 12 orthologous groups present.

- RlmH, 23S rRNA pseudoU1915 N3-methylase RlmH (COG1576; EC 2.1.1.177): SPY_RS09160 (WP_002981964.1, 159 aa)
  pseudouridine(1915) in 23S rRNA + S-adenosyl-L-methionine = N(3)-methylpseudouridine(1915) in 23S rRNA + S-adenosyl-L-homocysteine + H(+)
- RlmK, 23S rRNA G2069 N7-methylase RlmK or C1962 C5-methylase RlmI (COG1092; EC 2.1.1.264): SPY_RS03375 (WP_002985142.1, 387 aa)
  guanosine(2069) in 23S rRNA + S-adenosyl-L-methionine = N(2)-methylguanosine(2069) in 23S rRNA + S-adenosyl-L-homocysteine + H(+)
- RlmL, 23S rRNA G2445 N2-methylase RlmL (COG0116; EC 2.1.1.173): SPY_RS06860 (WP_010922549.1, 384 aa)
  guanosine(2445) in 23S rRNA + S-adenosyl-L-methionine = N(2)-methylguanosine(2445) in 23S rRNA + S-adenosyl-L-homocysteine + H(+)
- RlmN, 23S rRNA A2503 and tRNA A37 adenine C2-methylase RlmN (COG0820; EC 2.1.1.192): SPY_RS06375 (WP_002992788.1, 359 aa)
  (1) adenosine(2503) in 23S rRNA + 2 reduced [2Fe-2S]-[ferredoxin] + 2 S-adenosyl-L-methionine = 2-methyladenosine(2503) in 23S rRNA + 5'-deoxyadenosine + L-methionine + 2 oxidized [2Fe-2S]-[ferredoxin] + S-adenosyl-L-homocysteine. (2) adenosine(37) in tRNA + 2 reduced [2Fe-2S]-[ferredoxin] + 2 S-adenosyl-L-methionine = 2-methyladenosine(37) in tRNA + 5'-deoxyadenosine + L-methionine + 2 oxidized [2Fe-2S]-[ferredoxin] + S-adenosyl-L-homocysteine
- RlhA, 23S rRNA C2501 and tRNA U34 5'-hydroxylation protein RlhA/YrrN/YrrO (COG0826): SPY_RS02490 (WP_002990568.1, 308 aa), SPY_RS02495 (WP_010922022.1, 428 aa)
- RluA, 23S rRNA- or tRNA-specific pseudouridine synthase RluA (COG0564; EC 5.4.99.28;EC 5.4.99.29): SPY_RS03450 (WP_002985094.1, 296 aa), SPY_RS04720 (WP_010922295.1, 301 aa), SPY_RS08535 (WP_015056008.1, 303 aa)
  uridine(32) in tRNA = pseudouridine(32) in tRNA; uridine(746) in 23S rRNA = pseudouridine(746) in 23S rRNA
- MrnC, 23S rRNA maturation mini-RNase III (COG1939; EC 3.1.26.-): SPY_RS08085 (WP_002982672.1, 137 aa)
- YhaM, 23S rRNA maturation 3'-5' exoribonuclease YhaM (COG3481): SPY_RS01255 (WP_002986055.1, 312 aa)
Not found in this genome: RlmE (COG0293), RlmF (COG3129), RlmJ (COG2961), RlmM (COG2933)
